Gut microbiome atlas model msp_1400: Citrate cycle (TCA cycle)
Organism: unclassified Catabacter (metagenomic species pangenome msp_1400)
4 reactions.
The model file names no subsystems; reactions are grouped by the subsystem or pathway that their identifiers have in BiGG, VMH, KEGG or MetaCyc, so a group may be only a fragment of its pathway.

reaction | equation | compartment | EC | gene rule | PMID
Pyruvate:carbon-dioxide ligase (ADP-forming) | ATP + Pyruvate + H2CO3 <-> ADP + Phosphate + Oxaloacetate + H+ | cytosol | 6.4.1.1 | - | -
(S)-Malate hydro-lyase | L-Malate <-> H2O + Fumarate | cytosol | 4.2.1.2 | - | -
citrate hydro-lyase | Citrate <-> H2O + cis-Aconitate | cytosol | 4.2.1.3, 4.2.1.4 | - | -
isocitrate hydro-lyase | Isocitrate <-> H2O + cis-Aconitate | cytosol | 4.2.1.3 | - | -